Serine biosynthesis in Anoxybacter fermentans DY22613

Genome GCF_003991135.1 (Clostridia); 2 of 4 orthologous groups present.

- SerA, Phosphoglycerate dehydrogenase (COG0111; EC 1.1.1.95): BBF96_RS00240 (WP_127015301.1, 324 aa), BBF96_RS09490 (WP_127016926.1, 318 aa)
  (2R)-3-phosphoglycerate + NAD(+) = 3-phosphooxypyruvate + NADH + H(+)
- GlyA, Glycine/serine hydroxymethyltransferase (COG0112; EC 2.1.2.1): BBF96_RS09605 (WP_127018238.1, 407 aa)
  (6R)-5,10-methylene-5,6,7,8-tetrahydrofolate + glycine + H2O = (6S)-5,6,7,8-tetrahydrofolate + L-serine
Not found in this genome: SerC (COG1932), SerB (COG0560)
